FMN biosynthesis in Endobacterium cereale

Class: Cofactor biosynthesis. Proteins placed by automatic annotation (unreviewed entries).

Sub-pathway: FMN from riboflavin (ATP route)
Step 1 of 1: riboflavin kinase (EC 2.7.1.26); FAD synthase (EC 2.7.7.2). Genes: GAO09_16875 (A0A6A8A8Y3)
  riboflavin + ATP = FMN + ADP + H(+) [RHEA:14357]
  FMN + ATP + H(+) = FAD + diphosphate [RHEA:17237]
